EMBL GEMs Nitrosomonas nitrosa Nm146: Threonine and Lysine Metabolism
Organism: Nitrosomonas nitrosa Nm146
13 reactions and 16 genes.
The model file names no subsystems; reactions are grouped by the subsystem or pathway that their identifiers have in BiGG, VMH, KEGG or MetaCyc, so a group may be only a fragment of its pathway.

1. Aspartate-semialdehyde dehydrogenase (ASAD), EC 1.2.1.11
   L-Aspartate 4-semialdehyde + Nicotinamide adenine dinucleotide phosphate + Phosphate ⇌ 4-Phospho-L-aspartate + H+ + Nicotinamide adenine dinucleotide phosphate - reduced  (cytosol)
   Genes: WP_090668398.1

2. Aspartate kinase (ASPK), EC 2.7.2.4
   L-Aspartate + ATP ⇌ 4-Phospho-L-aspartate + ADP  (cytosol)
   Genes: WP_090669960.1

3. L-allo-threonine dehydrogenase (ATHRDHr), EC 1.1.1.381
   L-Allo-threonine + Nicotinamide adenine dinucleotide phosphate ⇌ L-2-Amino-3-oxobutanoate + H+ + Nicotinamide adenine dinucleotide phosphate - reduced  (cytosol)
   Genes: WP_090668532.1 or WP_090672084.1

4. Dihydrodipicolinate synthase (DHDPS)
   L-Aspartate 4-semialdehyde + Pyruvate → 2,3-Dihydrodipicolinate + H+ + 2 H2O  (cytosol)
   Genes: WP_090667978.1

5. Dihydrodipicolinate reductase (NADPH) (DHDPRy), EC 1.3.1.26
   2,3-Dihydrodipicolinate + H+ + Nicotinamide adenine dinucleotide phosphate - reduced → Nicotinamide adenine dinucleotide phosphate + 2,3,4,5-Tetrahydrodipicolinate  (cytosol)
   Genes: WP_090670103.1

6. Tetrahydrodipicolinate succinylase (THDPS), EC 2.3.1.117
   H2O + Succinyl-CoA + 2,3,4,5-Tetrahydrodipicolinate → Coenzyme A + N-Succinyl-2-L-amino-6-oxoheptanedioate  (cytosol)
   Genes: WP_090669092.1

7. Succinyldiaminopimelate transaminase (SDPTA), EC 2.6.1.17
   2-Oxoglutarate + N-Succinyl-LL-2,6-diaminoheptanedioate ⇌ L-Glutamate + N-Succinyl-2-L-amino-6-oxoheptanedioate  (cytosol)
   Genes: WP_090669089.1

8. Homoserine kinase (HSK), EC 2.7.1.39
   ATP + L-Homoserine → ADP + H+ + O-Phospho-L-homoserine  (cytosol)
   Genes: WP_090667200.1

9. Threonine synthase (THRS), EC 4.2.3.1
   H2O + O-Phospho-L-homoserine → Phosphate + L-Threonine  (cytosol)
   Genes: WP_090669289.1

10. Succinyl-diaminopimelate desuccinylase (SDPDS), EC 3.5.1.18
   H2O + N-Succinyl-LL-2,6-diaminoheptanedioate → LL-2,6-Diaminoheptanedioate + Succinate  (cytosol)
   Genes: WP_090666001.1

11. Diaminopimelate epimerase (DAPE), EC 5.1.1.7
   LL-2,6-Diaminoheptanedioate ⇌ Meso-2,6-Diaminoheptanedioate  (cytosol)
   Genes: WP_090666698.1 or WP_090671480.1

12. Diaminopimelate decarboxylase (DAPDC), EC 4.1.1.20
   Meso-2,6-Diaminoheptanedioate + H+ → CO2 + L-Lysine  (cytosol)
   Genes: WP_090667117.1 or WP_090672578.1

13. Lysine decarboxylase (LYSDC), EC 4.1.1.18
   H+ + L-Lysine → 1,5-Diaminopentane + CO2  (cytosol)
   Genes: WP_090666593.1